Pathway: Sulfur metabolism - Borreliella americana
KEGG pathway bame00920
Organism: Borreliella americana (Prokaryotes > Bacteria > Spirochaetota > Borreliella)
Projected from a reference pathway through KEGG orthologs, so not all of it need apply to this organism.
Class: Metabolism > Energy metabolism

## Reactions
* 3'-Phosphoadenylyl sulfate => Adenylyl sulfate. 3'-Phosphoadenylyl sulfate + H2O <=> Adenylyl sulfate + Orthophosphate (R00508, EC 3.1.3.7). Catalysed by bifunctional oligoribonuclease and PAP phosphatase NrnA: QIA01_03100.
* Sulfur => Hydrogen sulfide. Hydrogen sulfide + NAD+ <=> Sulfur + NADH + H+ (R10419, EC 1.8.1.18). Catalysed by CoA-dependent NAD(P)H sulfur oxidoreductase: QIA01_03665.
* Sulfur => Hydrogen sulfide. Hydrogen sulfide + NADP+ <=> Sulfur + NADPH + H+ (R10438, EC 1.8.1.18). Catalysed by CoA-dependent NAD(P)H sulfur oxidoreductase: QIA01_03665.

## Modules complete in this genome
* Sulfur reduction, sulfur => sulfide (M00986)
